MapMan bin: RNA processing > RNA 5'-end capping > mRNA capping enzyme
Species: Davidia involucrata
Database: MapMan bin assignment (PLAZA 5.0)
Identifier: 16.1.1
Parent bin: RNA processing > RNA 5'-end capping

Genes assigned to this bin (3):
- Dinv35515
- Dinv32948
- Dinv37085
